# Carbon fixation in photosynthetic organisms - Malaciobacter pacificus
KEGG pathway apai00710
Organism: Malaciobacter pacificus (Prokaryotes > Bacteria > Campylobacterota > Malaciobacter)
Derived from the reference map by orthology, which does not show that the pathway is active here.
Class: Metabolism > Energy metabolism

[Reductive pentose phosphate cycle (Calvin cycle) (module M00165, partly present)]
1. CO2 + D-Ribulose 1,5-bisphosphate => 3-Phospho-D-glycerate. Reaction R00024. No gene is listed for this step.
2. 3-Phospho-D-glycerate => 3-Phospho-D-glyceroyl phosphate. ATP + 3-Phospho-D-glycerate <=> ADP + 3-Phospho-D-glyceroyl phosphate (R01512, EC 2.7.2.3). Catalysed by phosphoglycerate kinase: pgk (APAC_0250).
3. 3-Phospho-D-glyceroyl phosphate => D-Glyceraldehyde 3-phosphate. D-Glyceraldehyde 3-phosphate + Orthophosphate + NAD+ <=> 3-Phospho-D-glyceroyl phosphate + NADH + H+ (R01061, EC 1.2.1.12). Catalysed by glyceraldehyde 3-phosphate dehydrogenase (phosphorylating): APAC_0131, gapA (APAC_0249).
4. D-Glyceraldehyde 3-phosphate <=> Glycerone phosphate (R01015, EC 5.3.1.1). Catalysed by triosephosphate isomerase (TIM): tpiA (APAC_0251).
5. D-Glyceraldehyde 3-phosphate + Glycerone phosphate => D-Fructose 1,6-bisphosphate. D-Fructose 1,6-bisphosphate <=> Glycerone phosphate + D-Glyceraldehyde 3-phosphate (R01068, EC 4.1.2.13). Catalysed by fructose-bisphosphate aldolase, class II: fbaA (APAC_0366).
6. D-Fructose 1,6-bisphosphate => D-Fructose 6-phosphate. D-Fructose 1,6-bisphosphate + H2O <=> D-Fructose 6-phosphate + Orthophosphate (R00762, EC 3.1.3.11). Catalysed by fructose-1,6-bisphosphatase I: fbp (APAC_1413).
7. D-Fructose 6-phosphate + D-Glyceraldehyde 3-phosphate <=> D-Erythrose 4-phosphate + D-Xylulose 5-phosphate (R01067, EC 2.2.1.1). Catalysed by transketolase: tkt (APAC_2371).
8. D-Erythrose 4-phosphate + Glycerone phosphate => Sedoheptulose 1,7-bisphosphate. Sedoheptulose 1,7-bisphosphate <=> Glycerone phosphate + D-Erythrose 4-phosphate (R01829, EC 4.1.2.13). Catalysed by fructose-bisphosphate aldolase, class II: fbaA.
9. From the product of step 7: D-Erythrose 4-phosphate + D-Fructose 6-phosphate => Sedoheptulose 7-phosphate + D-Glyceraldehyde 3-phosphate. Sedoheptulose 7-phosphate + D-Glyceraldehyde 3-phosphate <=> D-Erythrose 4-phosphate + D-Fructose 6-phosphate (R08575, EC 2.2.1.2). Catalysed by transaldolase: tal (APAC_2306).
10. From the product of step 8: Sedoheptulose 1,7-bisphosphate => Sedoheptulose 7-phosphate. Reaction R01845. No gene is listed for this step.
11. Sedoheptulose 7-phosphate + D-Glyceraldehyde 3-phosphate <=> D-Ribose 5-phosphate + D-Xylulose 5-phosphate (R01641, EC 2.2.1.1). Catalysed by transketolase: tkt.
12. D-Ribose 5-phosphate <=> D-Ribulose 5-phosphate (R01056, EC 5.3.1.6). Catalysed by ribose 5-phosphate isomerase B: rpiB (APAC_0732).
13. From the product of step 11: D-Xylulose 5-phosphate => D-Ribulose 5-phosphate. D-Ribulose 5-phosphate <=> D-Xylulose 5-phosphate (R01529, EC 5.1.3.1). Catalysed by ribulose-phosphate 3-epimerase: rpe (APAC_1700).
14. D-Ribulose 5-phosphate => D-Ribulose 1,5-bisphosphate. Reaction R01523. No gene is listed for this step.

[Further reactions]
- Oxaloacetate => (S)-Malate. (S)-Malate + NAD+ <=> Oxaloacetate + NADH + H+ (R00342, EC 1.1.1.37). Catalysed by malate dehydrogenase: mdh (APAC_1632).
- Oxaloacetate => Phosphoenolpyruvate. ATP + Oxaloacetate <=> ADP + Phosphoenolpyruvate + CO2 (R00341, EC 4.1.1.49). Catalysed by phosphoenolpyruvate carboxykinase (ATP): pckA (APAC_1405).
